Iron-sulfur cluster biosynthesis in Brettanomyces nanus

Class: Cofactor biosynthesis. Proteins placed by automatic annotation (unreviewed entries).

Other members. Genes: ISU1 (FOA43_004359, A0A875SA43)
